Protein lipoylation via exogenous pathway in Antarcticibacterium arcticum

Class: Protein modification. Proteins placed by automatic annotation (unreviewed entries).

Sub-pathway: protein N(6)-(lipoyl)lysine from lipoate
Step 1 of 2: lipoate--protein ligase (EC 6.3.1.20). Genes: FK178_02080 (A0A5B8YFP5)
  L-lysyl-[lipoyl-carrier protein] + (R)-lipoate + ATP = N(6)-[(R)-lipoyl]-L-lysyl-[lipoyl-carrier protein] + AMP + diphosphate + H(+) [RHEA:49288]
